Organism: Rattus norvegicus (translated from human by orthology)
Evidence: text mining, prediction, high-throughput screens or automatic expansion of pathway diagrams; not curated as such by hand

Text-mined or predicted regulation:
1. Transcription factors without a cited paper, each regulates transcription of [this gene product]: A0A8I5ZMQ8 [ENCODE-proximal, PAZAR, DoRothEA confidence D]; Foxa1, Gata2, Gata3 [PAZAR, DoRothEA confidence D]

Target: Odr4
Identifier: A0A8I6AVP7